# Citrate cycle (TCA cycle) - Faecalitalea cylindroides
KEGG pathway euc00020
Organism: Faecalitalea cylindroides (Prokaryotes > Bacteria > other Bacillota > Faecalitalea)
The steps and any description are KEGG's general ones. This genome's genes are matched to them by orthology.
Class: Metabolism > Carbohydrate metabolism

The citrate cycle (TCA cycle, Krebs cycle) is an important aerobic pathway for the final steps of the oxidation of carbohydrates and fatty acids. The cycle starts with acetyl-CoA, the activated form of acetate, derived from glycolysis and pyruvate oxidation for carbohydrates and from beta oxidation of fatty acids. The two-carbon acetyl group in acetyl-CoA is transferred to the four-carbon compound of oxaloacetate to form the six-carbon compound of citrate. In a series of reactions two carbons in citrate are oxidized to CO2 and the reaction pathway supplies NADH for use in the oxidative phosphorylation and other metabolic processes. The pathway also supplies important precursor metabolites including 2-oxoglutarate. At the end of the cycle the remaining four-carbon part is transformed back to oxaloacetate. According to the genome sequence data, many organisms seem to lack genes for the full cycle, but contain genes for specific segments.

## Citrate cycle, first carbon oxidation, oxaloacetate => 2-oxoglutarate (module M00010, partly present)
1. Oxaloacetate + Acetyl-CoA <=> Citrate. Citrate + CoA <=> Acetyl-CoA + H2O + Oxaloacetate (R00351, EC 2.3.3.1). Catalysed by citrate synthase: EC1_10630.
2. Citrate <=> Isocitrate. Citrate <=> cis-Aconitate + H2O (R01325, EC 4.2.1.3). Catalysed by aconitate hydratase: EC1_10620. Then: Isocitrate <=> cis-Aconitate + H2O (R01900, EC 4.2.1.3). Catalysed by aconitate hydratase: EC1_10620. Alternatively: Citrate <=> Isocitrate (R01324, EC 4.2.1.3). Catalysed by aconitate hydratase: EC1_10620.
3. Isocitrate => 2-Oxoglutarate. Reaction R01899 then R00268 or R00267 or R00709. No gene is listed for this step.

## Further reactions
Pyruvate <=> Acetyl-CoA. 2 Reduced ferredoxin + Acetyl-CoA + CO2 + 2 H+ <=> 2 Oxidized ferredoxin + Pyruvate + CoA (R01196, EC 1.2.7.1). Catalysed by pyruvate-ferredoxin/flavodoxin oxidoreductase: EC1_01630.

## Modules complete in this genome
Pyruvate oxidation, pyruvate => acetyl-CoA (M00307)
